# Valine, leucine and isoleucine biosynthesis - Aquimarina sp. BL5
KEGG pathway aqb00290
Organism: Aquimarina sp. BL5 (Prokaryotes > Bacteria > Bacteroidota > Aquimarina)
Derived from the reference map by orthology, which does not show that the pathway is active here.
Class: Metabolism > Amino acid metabolism

## Valine/isoleucine biosynthesis, pyruvate => valine / 2-oxobutanoate => isoleucine (module M00019, complete in this genome)
1) Pyruvate => (S)-2-Acetolactate. (S)-2-Acetolactate + CO2 <=> 2 Pyruvate (R00226, EC 2.2.1.6). Catalysed by acetolactate synthase I/II/III large subunit: ilvB (D1818_23395); acetolactate synthase I/III small subunit: ilvN (D1818_23400).
2) (S)-2-Acetolactate <=> 3-Hydroxy-3-methyl-2-oxobutanoic acid (R05071, EC 1.1.1.86). Catalysed by ketol-acid reductoisomerase: D1818_23405.
3) 3-Hydroxy-3-methyl-2-oxobutanoic acid <=> (R)-2,3-Dihydroxy-3-methylbutanoate. (R)-2,3-Dihydroxy-3-methylbutanoate + NADP+ <=> 3-Hydroxy-3-methyl-2-oxobutanoic acid + NADPH + H+ (R04440, EC 1.1.1.86). Catalysed by ketol-acid reductoisomerase: D1818_23405.
Alternative to steps 2-3: (S)-2-Acetolactate => (R)-2,3-Dihydroxy-3-methylbutanoate. (R)-2,3-Dihydroxy-3-methylbutanoate + NADP+ <=> (S)-2-Acetolactate + NADPH + H+ (R04439, EC 1.1.1.86). Catalysed by ketol-acid reductoisomerase: D1818_23405.
4) (R)-2,3-Dihydroxy-3-methylbutanoate => 3-Methyl-2-oxobutanoic acid. (R)-2,3-Dihydroxy-3-methylbutanoate <=> 3-Methyl-2-oxobutanoic acid + H2O (R04441, EC 4.2.1.9). Catalysed by dihydroxy-acid dehydratase: ilvD (D1818_23390).
5) 3-Methyl-2-oxobutanoic acid => L-Valine. L-Valine + 2-Oxoglutarate <=> 3-Methyl-2-oxobutanoic acid + L-Glutamate (R01214, EC 2.6.1.42). Catalysed by branched-chain amino acid aminotransferase: D1818_00275, D1818_18235, D1818_21340.
6) New starting compound: 2-Oxobutanoate => (S)-2-Aceto-2-hydroxybutanoate. Pyruvate + 2-Oxobutanoate <=> (S)-2-Aceto-2-hydroxybutanoate + CO2 (R08648, EC 2.2.1.6). Catalysed by acetolactate synthase I/II/III large subunit: ilvB; acetolactate synthase I/III small subunit: ilvN.
7) (S)-2-Aceto-2-hydroxybutanoate <=> (R)-3-Hydroxy-3-methyl-2-oxopentanoate (R05069, EC 1.1.1.86). Catalysed by ketol-acid reductoisomerase: D1818_23405.
8) (R)-3-Hydroxy-3-methyl-2-oxopentanoate <=> (R)-2,3-Dihydroxy-3-methylpentanoate. (R)-2,3-Dihydroxy-3-methylpentanoate + NADP+ <=> (R)-3-Hydroxy-3-methyl-2-oxopentanoate + NADPH + H+ (R05068, EC 1.1.1.86). Catalysed by ketol-acid reductoisomerase: D1818_23405.
9) (R)-2,3-Dihydroxy-3-methylpentanoate => (S)-3-Methyl-2-oxopentanoic acid. (R)-2,3-Dihydroxy-3-methylpentanoate <=> (S)-3-Methyl-2-oxopentanoic acid + H2O (R05070, EC 4.2.1.9). Catalysed by dihydroxy-acid dehydratase: ilvD.
10) (S)-3-Methyl-2-oxopentanoic acid => L-Isoleucine. L-Isoleucine + 2-Oxoglutarate <=> (S)-3-Methyl-2-oxopentanoic acid + L-Glutamate (R02199, EC 2.6.1.42). Catalysed by branched-chain amino acid aminotransferase: D1818_00275, D1818_18235, D1818_21340.

## Isoleucine biosynthesis, pyruvate => 2-oxobutanoate (module M00535, complete in this genome)
1) Pyruvate => (R)-2-Methylmalate. Acetyl-CoA + Pyruvate + H2O <=> (R)-2-Methylmalate + CoA (R07399, EC 2.3.3.21). Catalysed by (R)-citramalate synthase: D1818_17575.
2) (R)-2-Methylmalate => 2-Methylmaleate. (R)-2-Methylmalate <=> 2-Methylmaleate + H2O (R03896, EC 4.2.1.35). Catalysed by 3-isopropylmalate/(R)-2-methylmalate dehydratase large subunit: leuC (D1818_17585), leuC (D1818_23835); 3-isopropylmalate/(R)-2-methylmalate dehydratase small subunit: leuD (D1818_17580), leuD (D1818_23830).
3) 2-Methylmaleate => D-erythro-3-Methylmalate. 2-Methylmaleate + H2O <=> D-erythro-3-Methylmalate (R03898, EC 4.2.1.35). Catalysed by 3-isopropylmalate/(R)-2-methylmalate dehydratase large subunit: leuC; 3-isopropylmalate/(R)-2-methylmalate dehydratase small subunit: leuD.
4) D-erythro-3-Methylmalate => 2-Oxobutanoate. 2-Oxobutanoate + CO2 + NADH + H+ <=> D-erythro-3-Methylmalate + NAD+ (R00994, EC 1.1.1.85). Catalysed by 3-isopropylmalate dehydrogenase: leuB (D1818_17570), leuB (D1818_23825).

## Leucine biosynthesis, 2-oxoisovalerate => 2-oxoisocaproate (module M00432, complete in this genome)
1) 3-Methyl-2-oxobutanoic acid + Acetyl-CoA => alpha-Isopropylmalate. alpha-Isopropylmalate + CoA <=> Acetyl-CoA + 3-Methyl-2-oxobutanoic acid + H2O (R01213, EC 2.3.3.13). Catalysed by 2-isopropylmalate synthase: D1818_23840.
2) alpha-Isopropylmalate <=> (2R,3S)-3-Isopropylmalate. alpha-Isopropylmalate <=> 2-Isopropylmaleate + H2O (R03968, EC 4.2.1.33). Catalysed by 3-isopropylmalate/(R)-2-methylmalate dehydratase large subunit: leuC; 3-isopropylmalate/(R)-2-methylmalate dehydratase small subunit: leuD. Then: (2R,3S)-3-Isopropylmalate <=> 2-Isopropylmaleate + H2O (R04001, EC 4.2.1.33). Catalysed by 3-isopropylmalate/(R)-2-methylmalate dehydratase large subunit: leuC; 3-isopropylmalate/(R)-2-methylmalate dehydratase small subunit: leuD.
3) (2R,3S)-3-Isopropylmalate => 4-Methyl-2-oxopentanoate. (2R,3S)-3-Isopropylmalate + NAD+ <=> (2S)-2-Isopropyl-3-oxosuccinate + NADH + H+ (R04426, EC 1.1.1.85). Catalysed by 3-isopropylmalate dehydrogenase: leuB. Then: 4-Methyl-2-oxopentanoate + CO2 <=> (2S)-2-Isopropyl-3-oxosuccinate (R01652). Non-enzymatic.

## Further reactions
L-Threonine => 2-Oxobutanoate. L-Threonine <=> 2-Oxobutanoate + Ammonia (R00996, EC 4.3.1.19). Catalysed by threonine dehydratase: ilvA (D1818_23415).
3-Methyl-2-oxobutanoic acid => L-Valine. L-Valine + H2O + NAD+ <=> 3-Methyl-2-oxobutanoic acid + Ammonia + NADH + H+ (R01434, EC 1.4.1.9). Catalysed by leucine dehydrogenase: D1818_08035.
(S)-3-Methyl-2-oxopentanoic acid => L-Isoleucine. L-Isoleucine + NAD+ + H2O <=> (S)-3-Methyl-2-oxopentanoic acid + Ammonia + NADH + H+ (R02196, EC 1.4.1.9). Catalysed by leucine dehydrogenase: D1818_08035.
L-Leucine <=> 4-Methyl-2-oxopentanoate. L-Leucine + H2O + NAD+ <=> 4-Methyl-2-oxopentanoate + Ammonia + NADH + H+ (R01088, EC 1.4.1.9). Catalysed by leucine dehydrogenase: D1818_08035.
L-Leucine <=> 4-Methyl-2-oxopentanoate. L-Leucine + 2-Oxoglutarate <=> 4-Methyl-2-oxopentanoate + L-Glutamate (R01090, EC 2.6.1.42). Catalysed by branched-chain amino acid aminotransferase: D1818_00275, D1818_18235, D1818_21340.

## Modules complete in this genome
Valine/isoleucine biosynthesis, pyruvate => valine / 2-oxobutanoate => isoleucine (M00019)
Isoleucine biosynthesis, pyruvate => 2-oxobutanoate (M00535)
Isoleucine biosynthesis, threonine => 2-oxobutanoate => isoleucine (M00570)
Leucine biosynthesis, 2-oxoisovalerate => 2-oxoisocaproate (M00432)
